CDP-diacylglycerol biosynthesis in Colletotrichum orbiculare MAFF 240422

Class: Phospholipid metabolism. Proteins placed by automatic annotation (unreviewed entries).

Sub-pathway: CDP-diacylglycerol from sn-glycerol 3-phosphate
Step 3 of 3: phosphatidate cytidylyltransferase (EC 2.7.7.41). Genes: Cob_v007315 (A0A484FQX2)
  a 1,2-diacyl-sn-glycero-3-phosphate + CTP + H(+) = a CDP-1,2-diacyl-sn-glycerol + diphosphate [RHEA:16229]

Not placed at a step:
Other members. Genes: Cob_v009820 (N4VLU2)
